Cellular respiration > tricarboxylic acid cycle > succinate dehydrogenase complex > components > component SDH8
Zoysia japonica ssp. nagirizaki, MapMan bin assignment (PLAZA 5.0)

Identifier: 2.3.6.1.8
Parent bin: Cellular respiration > tricarboxylic acid cycle > succinate dehydrogenase complex > components

Genes assigned to this bin (1):
- Zjn_sc00067.1.g01750.1.sm.mkhc
